MapMan bin: Cell cycle organisation > mitosis and meiosis > meiotic recombination > meiotic double strand break initiation > accessory protein (PRD3/PAIR1)
Species: Oryza sativa ssp. indica
Database: MapMan bin assignment (PLAZA 5.0)
Identifier: 13.3.5.2.4
Parent bin: Cell cycle organisation > mitosis and meiosis > meiotic recombination > meiotic double strand break initiation

Genes assigned to this bin (1):
- OsR498G0305085400.01
